Protein translocation > peroxisome > importomer translocation system
Saccharum spontaneum, MapMan bin assignment (PLAZA 5.0)

Identifier: 23.4.1
Parent bin: Protein translocation > peroxisome
Child terms with annotated genes: Protein translocation > peroxisome > importomer translocation system > cargo-receptor system (6); Protein translocation > peroxisome > importomer translocation system > cargo-receptor docking complex (16); Protein translocation > peroxisome > importomer translocation system > receptor monoubiquitination system (9); Protein translocation > peroxisome > importomer translocation system > receptor polyubiquitination system (8); Protein translocation > peroxisome > importomer translocation system > receptor export system (9)

Protein translocation > peroxisome > importomer translocation system > cargo-receptor system (6):
- Sspon.04G0027170-1B
- Sspon.04G0027170-2C
- Sspon.04G0027170-3D
- Sspon.06G0001190-1A
- Sspon.06G0001190-2B
- Sspon.06G0001190-3C

Protein translocation > peroxisome > importomer translocation system > cargo-receptor docking complex (16):
Sspon.02G0024010-3C Sspon.07G0001430-1A Sspon.07G0021330-2D Sspon.02G0024010-1A Sspon.01G0029740-2P Sspon.07G0016490-1A Sspon.01G0029740-2B Sspon.01G0029740-1P Sspon.07G0001430-1P Sspon.01G0029740-1A Sspon.03G0018400-2C Sspon.01G0029740-3D Sspon.02G0024010-2B Sspon.01G0029740-3P Sspon.03G0018400-1A Sspon.07G0021330-1B

Protein translocation > peroxisome > importomer translocation system > receptor monoubiquitination system (9):
Sspon.01G0019130-1A, Sspon.01G0019130-1P, Sspon.01G0019130-2B, Sspon.01G0019130-3C, Sspon.01G0019130-4D, Sspon.04G0032120-1C, Sspon.04G0032120-2D, Sspon.07G0031930-1C, Sspon.07G0036380-1D

Protein translocation > peroxisome > importomer translocation system > receptor polyubiquitination system (8):
Sspon.02G0030880-1A, Sspon.02G0031500-1A, Sspon.02G0034080-2C, Sspon.02G0031500-2B, Sspon.02G0030880-3D, Sspon.02G0031500-3D, Sspon.02G0030880-2B, Sspon.02G0034080-1B

Protein translocation > peroxisome > importomer translocation system > receptor export system (9):
- Sspon.08G0017840-1B
- Sspon.06G0028730-1C
- Sspon.05G0023220-1P
- Sspon.06G0028730-2D
- Sspon.05G0002750-2C
- Sspon.05G0023220-1B
- Sspon.08G0017840-2C
- Sspon.08G0017840-3D
- Sspon.05G0023220-2D
